EMBL GEMs Hydrogenoanaerobacterium saccharovorans CGMCC 1 5070: Methionine Metabolism
Organism: Hydrogenoanaerobacterium saccharovorans CGMCC 1 5070
15 reactions and 10 genes.
The model file names no subsystems; reactions are grouped by the subsystem or pathway that their identifiers have in BiGG, VMH, KEGG or MetaCyc, so a group may be only a fragment of its pathway.

- Acetyl-CoA + L-Homoserine <=> Coenzyme A + O Acetyl L homoserine in the cytosol. Homoserine O trans acetylase (EC 2.3.1.31), encoded by WP_092755727.1.
- Hydrogen sulfide + O Acetyl L homoserine => Acetate + H+ + L-Homocysteine in the cytosol. O acetylhomoserine  thiol  lyase (EC 2.5.1.49), encoded by WP_092751731.1 or WP_092756120.1.
- 5-Methyltetrahydrofolate + L-Homocysteine => H+ + L-Methionine + 5,6,7,8-Tetrahydrofolate in the cytosol. Methionine synthase (EC 2.1.1.13), encoded by WP_092751001.1 or WP_092751003.1 or WP_092751356.1.
- ATP + H2O + L-Methionine => S-Adenosyl-L-methionine + Phosphate + Diphosphate in the cytosol. Methionine adenosyltransferase (EC 2.5.1.6), encoded by WP_092750418.1.
- S-Adenosyl-L-methionine + Cytosine <=> S-Adenosyl-L-homocysteine + H+ + 5-Methylcytosine in the cytosol. Cytosine 5 methyltransferase (EC 2.1.1.37), no gene assigned.
- H2O + L-Methionine => 2-Oxobutanoate + Ammonium + Methanethiol in the cytosol. Methionine g lyase (EC 4.4.1.11), encoded by WP_092756499.1.
- Hydrogen peroxide + L-Methionine => H2O + L-methionine-R-sulfoxide in the cytosol. Methionine oxidation 2 (spontaneous), spontaneous (no gene).
- L-methionine-R-sulfoxide + Reduced thioredoxin => H2O + L-Methionine + Oxidized thioredoxin in the cytosol. L-methionine-R-sulfoxide reductase (EC 1.8.4.14), no gene assigned.
- L-Cysteine + O Acetyl L homoserine => Acetate + L-Cystathionine + H+ in the cytosol. Metb1 (EC 2.5.1.48), encoded by WP_092756120.1.
- L-Cystathionine + H2O => 2-Oxobutanoate + L-Cysteine + Ammonium in the cytosol. Cystathionine g lyase (EC 4.4.1.1), encoded by WP_092756120.1 or WP_092756499.1.
- L-Cysteine + O-Succinyl-L-homoserine => L-Cystathionine + H+ + Succinate in the cytosol. O-succinylhomoserine lyase (L-cysteine) (EC 2.5.1.48), encoded by WP_092756120.1 or WP_092756499.1.
- L-Cystathionine + H2O => L-Homocysteine + Ammonium + Pyruvate in the cytosol. Cystathionine b-lyase (EC 4.4.1.8), encoded by WP_092755117.1 or WP_092756118.1 or WP_092756120.1.
- L-Homoserine + Succinyl-CoA => Coenzyme A + O-Succinyl-L-homoserine in the cytosol. Homoserine O-succinyltransferase (EC 2.3.1.46), encoded by WP_092755727.1.
- Hydrogen sulfide + O-Succinyl-L-homoserine => H+ + L-Homocysteine + Succinate in the cytosol. O-succinylhomoserine lyase (H2S) (EC 2.5.1.48), encoded by WP_092756120.1 or WP_092756499.1.
- H2O + O-Succinyl-L-homoserine => 2-Oxobutanoate + H+ + Ammonium + Succinate in the cytosol. O succinylhomoserine lyase  elimination   reversible (EC 4.2.99.9), encoded by WP_092756120.1 or WP_092756499.1.